Pathway: Cobalamin transport and metabolism - Pedobacter endophyticus
KEGG pathway pex04980
Organism: Pedobacter endophyticus (Prokaryotes > Bacteria > Bacteroidota > Pedobacter)
Projected from a reference pathway through KEGG orthologs, so not all of it need apply to this organism.
Class: Organismal Systems > Digestive system

Interactions and regulation (reference wiring, genes placed by orthology)
* IZT61_03325 [MMAB] activates Cob(II)alamin by binding.
* Cobamide coenzyme binds meaB.

Genes
* IZT61_03325: cob(I)yrinic acid a,c-diamide adenosyltransferase [K00798; EC 2.5.1.17]
* meaB (IZT61_11525): methylmalonyl Co-A mutase-associated GTPase MeaB [K07588; EC 3.6.5.-]
* metH (IZT61_10470): methionine synthase [K00548; EC 2.1.1.13]
